A KEGG organism pathway
Organism: Moraxella nonliquefaciens (Prokaryotes > Bacteria > other Gammaproteobacteria > Moraxella)
Derived from the reference map by orthology, which does not show that the pathway is active here.
Only part of this genome's gene assignments is listed here.

## Reaction sequence 1 (genes listed for only part of it)
1) CO2 + D-Ribulose 1,5-bisphosphate => 3-Phospho-D-glycerate. Reaction R00024.
2) 3-Phospho-D-glycerate => 3-Phospho-D-glyceroyl phosphate. ATP + 3-Phospho-D-glycerate <=> ADP + 3-Phospho-D-glyceroyl phosphate (R01512, EC 2.7.2.3). Catalysed by phosphoglycerate kinase: I6G26_03995.
3) 3-Phospho-D-glyceroyl phosphate => D-Glyceraldehyde 3-phosphate. D-Glyceraldehyde 3-phosphate + Orthophosphate + NAD+ <=> 3-Phospho-D-glyceroyl phosphate + NADH + H+ (R01061, EC 1.2.1.12). Catalysed by glyceraldehyde 3-phosphate dehydrogenase (phosphorylating): I6G26_06855, I6G26_07830.
4) D-Glyceraldehyde 3-phosphate <=> Glycerone phosphate (R01015, EC 5.3.1.1). Catalysed by triosephosphate isomerase (TIM): I6G26_00700.
5) D-Glyceraldehyde 3-phosphate + Glycerone phosphate => D-Fructose 1,6-bisphosphate. D-Fructose 1,6-bisphosphate <=> Glycerone phosphate + D-Glyceraldehyde 3-phosphate (R01068, EC 4.1.2.13). Catalysed by fructose-bisphosphate aldolase, class II: I6G26_06595.
6) D-Fructose 1,6-bisphosphate => D-Fructose 6-phosphate. D-Fructose 1,6-bisphosphate + H2O <=> D-Fructose 6-phosphate + Orthophosphate (R00762, EC 3.1.3.11). Catalysed by fructose-1,6-bisphosphatase I: I6G26_03485.
7) D-Fructose 6-phosphate + D-Glyceraldehyde 3-phosphate <=> D-Erythrose 4-phosphate + D-Xylulose 5-phosphate (R01067, EC 2.2.1.1). Catalysed by transketolase: tkt (I6G26_08925).
8) D-Erythrose 4-phosphate + Glycerone phosphate => Sedoheptulose 1,7-bisphosphate. Sedoheptulose 1,7-bisphosphate <=> Glycerone phosphate + D-Erythrose 4-phosphate (R01829, EC 4.1.2.13). Catalysed by fructose-bisphosphate aldolase, class II: I6G26_06595.
9) From the product of step 7: D-Erythrose 4-phosphate + D-Fructose 6-phosphate => Sedoheptulose 7-phosphate + D-Glyceraldehyde 3-phosphate. Reaction R08575.
10) From the product of step 8: Sedoheptulose 1,7-bisphosphate => Sedoheptulose 7-phosphate. Reaction R01845.
11) Sedoheptulose 7-phosphate + D-Glyceraldehyde 3-phosphate <=> D-Ribose 5-phosphate + D-Xylulose 5-phosphate (R01641, EC 2.2.1.1). Catalysed by transketolase: tkt.
12) D-Ribose 5-phosphate <=> D-Ribulose 5-phosphate (R01056, EC 5.3.1.6). Catalysed by ribose 5-phosphate isomerase A: rpiA (I6G26_05560).
13) From the product of step 11: D-Xylulose 5-phosphate => D-Ribulose 5-phosphate. D-Ribulose 5-phosphate <=> D-Xylulose 5-phosphate (R01529, EC 5.1.3.1). Catalysed by ribulose-phosphate 3-epimerase: rpe (I6G26_09030).
14) D-Ribulose 5-phosphate => D-Ribulose 1,5-bisphosphate. Reaction R01523.

## Further reactions
  Oxaloacetate => (S)-Malate. (S)-Malate + NAD+ <=> Oxaloacetate + NADH + H+ (R00342, EC 1.1.1.37). Catalysed by malate dehydrogenase: I6G26_09930.
  (S)-Malate <=> Pyruvate + CO2. (S)-Malate + NADP+ <=> Pyruvate + CO2 + NADPH + H+ (R00216, EC 1.1.1.40). Catalysed by malate dehydrogenase (oxaloacetate-decarboxylating)(NADP+): I6G26_09455.

This pathway is Carbon fixation in photosynthetic organisms - Moraxella nonliquefaciens.
KEGG pathway mnn00710
Class: Metabolism > Energy metabolism
